One subsystem of EMBL GEMs Fervidobacterium gondwanense DSM 13020, a genome-scale metabolic model of Fervidobacterium gondwanense DSM 13020: 7 reactions and 14 genes.
The model file names no subsystems; reactions are grouped by the subsystem or pathway that their identifiers have in BiGG, VMH, KEGG or MetaCyc, so a group may be only a fragment of its pathway.

1. Menaquinone:FAD oxidoreductase
   FADH2 + Menaquinone 8 → FAD + Menaquinol 8  (cytosol)

2. Quinon:iron(III) oxidoreductase
   2 Fe3+ [extracellular space] + Ubiquinol [cytosol] → 2 Fe2+ [extracellular space] + 2 H+ [extracellular space] + Ubiquinone [cytosol]

3. NADH dehydrogenase
   3 H+ [cytosol] + NADH [cytosol] + Ubiquinone [cytosol] → NAD+ [cytosol] + 2 H+ [extracellular space] + Ubiquinol [cytosol]
   Genes: QO060_RS00255 or QO060_RS00260 or QO060_RS00265 or QO060_RS00275 or QO060_RS00280 or QO060_RS00270 or QO060_RS08700 or nuoF or nuoF or QO060_RS04635

4. Ferredoxin NADH linked hydrogenase
   3 H+ + NADH + Ferredoxin (reduced form 4:2) → 2 H2 + NAD+ + Ferredoxin (oxidized form 4:2)  (cytosol)
   Genes: nuoE and QO060_RS08780 and WP_072758707.1

5. Ferredoxin NADPH linked hydrogenase
   2 H2 + NADP+ + Ferredoxin (oxidized form 4:2) ⇌ 3 H+ + NADPH + Ferredoxin (reduced form 4:2)  (cytosol)

6. Rubredoxin oxidoreductase
   NADH + 2 Rubredoxin oxidized → H+ + NAD+ + 2 Rubredoxin reduced  (cytosol)
   Genes: QO060_RS02040 and rd

7. Rubredoxin oxygen reductase
   4 H+ + O2 + 4 Rubredoxin reduced → 2 H2O + 4 Rubredoxin oxidized  (cytosol)

Genes: nuoE, QO060_RS08780, WP_072758707.1, QO060_RS00255, QO060_RS00260, QO060_RS00265, QO060_RS00275, QO060_RS00280, QO060_RS00270, QO060_RS08700, nuoF, QO060_RS04635, QO060_RS02040, rd

Subsystem: Energy Metabolism